MapMan bin: Cellular respiration > oxidative phosphorylation > ATP synthase complex > assembly > chaperone (ATP12)
Species: Triticum dicoccoides
Database: MapMan bin assignment (PLAZA 5.0)
Identifier: 2.4.6.3.3
Parent bin: Cellular respiration > oxidative phosphorylation > ATP synthase complex > assembly

Genes assigned to this bin (2):
- TRIDC2BG021560
- TRIDC2AG017800
